Activation of ATR in response to replication stress

Organism: Rattus norvegicus
Source: Reactome R-RNO-176187; GO: DNA replication (GO:0006260)

Inferred computationally, by protein orthology, from the curated human pathway; names of forms and residue numbers follow that pathway's proteins.

Evidence (PubMed): 12781359, 12791985, 16314342, 15530773

Parent pathway: G2/M Checkpoints

Steps in order:

Reaction 1: Stalling of DNA replication fork and RPA binding
Persistent single-stranded DNA + RPA heterotrimer → RPA complexed to ssDNA
Location: nucleoplasm
Where:
  RPA heterotrimer = complex of RPA1, RPA3, RPA2
  RPA complexed to ssDNA = complex of Persistent single-stranded DNA, RPA heterotrimer
Evidence (PubMed): 10373362, 12791985, 10473346, 9242902, 8196638, 12142537, 10051570, 16387650, 15833913
Followed by: step 2, step 4

Reaction 2: Recruitment of Rad17-RFC complex to DNA
RAD17:RFC + RPA complexed to ssDNA → Rad17-RFC complex bound to DNA
Location: nucleoplasm
Where:
  RAD17:RFC = complex of RFC5, RFC3, RFC4, RFC2, RAD17
  Rad17-RFC complex bound to DNA = complex of RAD17:RFC, RPA complexed to ssDNA
Evidence (PubMed): 14624239, 15279787, 12578958, 14605214
Followed by: step 3

Reaction 3: Recruitment of the 9-1-1 complex to DNA
RAD9:HUS1:RAD1 + Rad17-RFC complex bound to DNA → Rad9-Hus1-Rad1 bound to DNA
Location: nucleoplasm
Catalyst: Rad17-RFC complex bound to DNA, DNA clamp loader activity
Where:
  RAD9:HUS1:RAD1 = complex of HUS1, RAD1, RAD9
  RAD9 = any of RAD9A, RAD9B
  Rad9-Hus1-Rad1 bound to DNA = complex of RAD9:HUS1:RAD1, Rad17-RFC complex bound to DNA
Evidence (PubMed): 12237462, 10777662, 14624239, 15210332, 12578958, 8943031, 14605214, 14500360
Followed by: step 7

Reaction 4: Binding of ATR-ATRIP to the RPA-ssDNA complex
ATR:ATRIP + RPA complexed to ssDNA → ATR:ATRIP:RPA:ssDNA signaling complex
Location: nucleoplasm
Where:
  ATR:ATRIP = complex of ATR, ATRIP
  ATR:ATRIP:RPA:ssDNA signaling complex = complex of ATR:ATRIP, RPA complexed to ssDNA
Evidence (PubMed): 16327781, 12791985, 10950868, 15451423, 15371427, 12015327, 8019001, 10559981, 15743907, 16407120
Followed by: step 6

Reaction 5: Loading of claspin onto DNA during replication origin firing
CLSPN + CDK:DDK:MCM10:active pre-replicative complex:CDC45 → Cdc45:CDK:DDK:Mcm10:claspin:pre-replicative complex
Location: nucleoplasm
Where:
  CDK:DDK:MCM10:active pre-replicative complex:CDC45 = complex of Ghost homologue of CDC45, CDK:DDK:MCM10:active pre-replicative complex
  CDK:DDK:MCM10:active pre-replicative complex = complex of DDK, CDK, MCM10:active pre-replicative complex
  DDK = complex of DBF4, CDC7
  CDK = complex of Ghost homologue of cyclin, CDK2
  MCM10:active pre-replicative complex = complex of active pre-replicative complex, MCM10
  active pre-replicative complex = complex of CDC6:ORC:origin complex, MCM2-7
  CDC6:ORC:origin complex = complex of CDC6, ORC:origin of replication
  ORC:origin of replication = complex of Ghost homologue of origin of replication, phospho-Orc6, ORC4, Q5M7U2, Orc2 associated with MCM8, ORC3, ORC1
  phospho-Orc6: with O-phospho-L-threonine at 195
  Orc2 associated with MCM8 = complex of MCM8, ORC2
  MCM2-7 = complex of MCM2:MCM4:MCM6:MCM7, MCM3:MCM5
  MCM2:MCM4:MCM6:MCM7 = complex of MCM2, MCM4:MCM6:MCM7
  MCM4:MCM6:MCM7 = complex of Q6AYN8, MCM4, Ghost homologue of MCM6
  MCM3:MCM5 = complex of MCM3, MCM5
  Cdc45:CDK:DDK:Mcm10:claspin:pre-replicative complex = complex of CDK:DDK:MCM10:active pre-replicative complex:CDC45, CLSPN
Evidence (PubMed): 15279790, 11090622, 12620222, 12545175, 15226314, 16148040
Followed by: step 6

Reaction 6: Activation of claspin
2 ATP + Cdc45:CDK:DDK:Mcm10:claspin:pre-replicative complex → Cdc45:CDK:DDK:Mcm10:Activated claspin:pre-replicative complex + 2 ADP
Location: nucleoplasm
Catalyst: ATR:ATRIP, protein serine/threonine kinase activity (active unit: ATR) (EC 2.7.11.-)
Where:
  Cdc45:CDK:DDK:Mcm10:Activated claspin:pre-replicative complex = complex of CDK:DDK:MCM10:active pre-replicative complex:CDC45, phospho-Clspn
  phospho-Clspn: with O-phospho-L-serine at 945, O-phospho-L-threonine at 916
Evidence (PubMed): 15279790, 11090622, 12620222, 12545175, 15707391
Followed by: step 7

Reaction 7: Recruitment and activation of Chk1
ATP + CHEK1 → ADP + p-S317,S345-CHEK1 (Chek1)
Location: nucleoplasm
Catalyst: ATR:ATRIP, protein serine/threonine kinase activity (active unit: ATR) (EC 2.7.11.-)
Where:
  p-S317,S345-CHEK1 (Chek1): with O-phospho-L-serine at 317, O-phospho-L-serine at 345
Evidence (PubMed): 12781359, 10859164, 16360315, 12766152, 16431910, 10859163, 15279789, 11090622, 15272308, 11390642, 15190204
Followed by: step 9, step 8
Leads on, in another pathway, to: CHEK1 phosphorylates CHEK2-phosphorylated CDC25A (in Ubiquitin-Mediated Degradation of Phosphorylated Cdc25A); CHEK1 phosphorylates TP53 (in Regulation of TP53 Activity through Phosphorylation)

Reaction 8: Phosphorylation of CDC25A by CHEK1
5 ATP + CDC25A → 5 ADP + phospho-Cdc25a {O-phospho-L-serine at 76, O-phospho-L-serine at 124, O-phospho-L-serine at 178, O-phospho-L-serine at 279, O-phospho-L-serine at 293}
Location: nucleoplasm
Catalyst: p-S317,S345-CHEK1 (Chek1), protein serine/threonine kinase activity (EC 2.7.11.-)
Evidence (PubMed): 18480045, 14603323, 12399544, 9278511, 12963847, 12676583, 12759351, 10827953, 12676925, 30635443
Leads on, in another pathway, to: Casein kinase I phosphorylates CDC25A (in Ubiquitin-Mediated Degradation of Phosphorylated Cdc25A)

Reaction 9: Phosphorylation of Cdc25C at Ser 216 by Chk1
ATP + CDC25C → phospho-Cdc25c {O-phospho-L-serine at 216} + ADP
Location: nucleoplasm
Catalyst: p-S317,S345-CHEK1 (Chek1), protein serine/threonine kinase activity (EC 2.7.11.-)
Evidence (PubMed): 9278512, 9278511
Leads on, in another pathway, to: p-S216-CDC25C translocates to the cytosol (in Chk1/Chk2(Cds1) mediated inactivation of Cyclin B:Cdk1 complex)

Members (35): Atr, Atrip, Cdc25a, Cdc25c, Cdc6, Cdc7, Cdk2, Chek1, Clspn, Dbf4, Hus1, Mcm10, Mcm2, Mcm3, Mcm4, Mcm5, Mcm8, Orc1, Orc2, Orc3, Orc4, Orc6, Q5M7U2, Q6AYN8, Rad1, Rad17, Rad9a, Rad9b, Rfc2, Rfc3, Rfc4, Rfc5, Rpa1, Rpa2, Rpa3